L-leucine biosynthesis in Ligilactobacillus salivarius UCC118

Class: Amino-acid biosynthesis. Proteins placed by automatic annotation (unreviewed entries).

Sub-pathway: L-leucine from 3-methyl-2-oxobutanoate
Step 4 of 4: branched-chain-amino-acid transaminase (EC 2.6.1.42). Genes: ilvE (LSL_0063, Q1WVN3)
  L-valine + 2-oxoglutarate = 3-methyl-2-oxobutanoate + L-glutamate [RHEA:24813]
  L-leucine + 2-oxoglutarate = 4-methyl-2-oxopentanoate + L-glutamate [RHEA:18321]
  L-isoleucine + 2-oxoglutarate = (S)-3-methyl-2-oxopentanoate + L-glutamate [RHEA:24801]
